Organism: Sphingomonas abaci. Proteins placed by automatic annotation (unreviewed entries).

Sub-pathway: L-seryl-tRNA(Sec) from L-serine and tRNA(Sec)
Step 1 of 1: serine--tRNA ligase (EC 6.1.1.11). Genes: serS (GGQ96_003092, A0A7W7EZ67)
  tRNA(Ser) + L-serine + ATP = L-seryl-tRNA(Ser) + AMP + diphosphate + H(+) [RHEA:12292]
  tRNA(Sec) + L-serine + ATP = L-seryl-tRNA(Sec) + AMP + diphosphate + H(+) [RHEA:42580]

Pathway: selenocysteinyl-tRNA(Sec) biosynthesis (aminoacyl-trna biosynthesis) in Sphingomonas abaci.
